# C5-Branched dibasic acid metabolism - Fulvitalea axinellae
KEGG pathway fax00660
Organism: Fulvitalea axinellae (Prokaryotes > Bacteria > Bacteroidota > Fulvitalea)
The steps and any description are KEGG's general ones. This genome's genes are matched to them by orthology.
Class: Metabolism > Carbohydrate metabolism

Isoleucine biosynthesis, pyruvate => 2-oxobutanoate (module M00535, partly present):
1) Pyruvate => (R)-2-Methylmalate. Reaction R07399. No gene is listed for this step.
2) (R)-2-Methylmalate <=> 2-Methylmaleate. (R)-2-Methylmalate <=> 2-Methylmaleate + H2O (R03896, EC 4.2.1.35). Catalysed by 3-isopropylmalate/(R)-2-methylmalate dehydratase large subunit: leuC (FUAX_03870); 3-isopropylmalate/(R)-2-methylmalate dehydratase small subunit: FUAX_03880.
3) 2-Methylmaleate <=> D-erythro-3-Methylmalate. 2-Methylmaleate + H2O <=> D-erythro-3-Methylmalate (R03898, EC 4.2.1.35). Catalysed by 3-isopropylmalate/(R)-2-methylmalate dehydratase large subunit: leuC; 3-isopropylmalate/(R)-2-methylmalate dehydratase small subunit: FUAX_03880.
4) D-erythro-3-Methylmalate <=> 2-Oxobutanoate. 2-Oxobutanoate + CO2 + NADH + H+ <=> D-erythro-3-Methylmalate + NAD+ (R00994, EC 1.1.1.85). Catalysed by 3-isopropylmalate dehydrogenase: leuB_2 (FUAX_03890).

Further reactions:
- Pyruvate => (S)-2-Acetolactate. (S)-2-Acetolactate + CO2 <=> 2 Pyruvate (R00226, EC 2.2.1.6). Catalysed by acetolactate synthase I/II/III large subunit: FUAX_09610, ilvB (FUAX_23220); acetolactate synthase I/III small subunit: ilvH (FUAX_23210).
- Itaconate <=> Itaconyl-CoA. ATP + Itaconate + CoA <=> ADP + Orthophosphate + Itaconyl-CoA (R02404, EC 6.2.1.5). Catalysed by succinyl-CoA synthetase alpha subunit: sucD (FUAX_26660); succinyl-CoA synthetase beta subunit: sucC (FUAX_21390).
